L-valine biosynthesis in Amycolatopsis albispora

Class: Amino-acid biosynthesis. Proteins placed by automatic annotation (unreviewed entries).

Sub-pathway: L-valine from pyruvate
Step 1 of 4: acetolactate synthase (EC 2.2.1.6). Genes: A4R43_19995 (A0A344L8Y4), A4R43_20000 (A0A344LKS9)
  2 pyruvate + H(+) = (2S)-2-acetolactate + CO2 [RHEA:25249]
Step 2 of 4: ketol-acid reductoisomerase (NADP(+)) (EC 1.1.1.86); ketol-acid reductoisomerase [NAD(P)(+)] (EC 1.1.1.383). Genes: ilvC (A4R43_19990, A0A344L8Y3)
  (2R)-2,3-dihydroxy-3-methylbutanoate + NADP(+) = (2S)-2-acetolactate + NADPH + H(+) [RHEA:22068]
  (2R,3R)-2,3-dihydroxy-3-methylpentanoate + NADP(+) = (S)-2-ethyl-2-hydroxy-3-oxobutanoate + NADPH + H(+) [RHEA:13493]
Step 3 of 4: dihydroxy-acid dehydratase (EC 4.2.1.9). Genes: ilvD (A4R43_20010, A0A344L8Y5), ilvD (A4R43_24790, A0A344LB92), ilvD (A4R43_26345, A0A344LC04)
  (2R)-2,3-dihydroxy-3-methylbutanoate = 3-methyl-2-oxobutanoate + H2O [RHEA:24809]
  (2R,3R)-2,3-dihydroxy-3-methylpentanoate = (S)-3-methyl-2-oxopentanoate + H2O [RHEA:27694]
Step 4 of 4: branched-chain-amino-acid transaminase (EC 2.6.1.42). Genes: A4R43_17785 (A0A344L7X1)
  L-valine + 2-oxoglutarate = 3-methyl-2-oxobutanoate + L-glutamate [RHEA:24813]
  L-leucine + 2-oxoglutarate = 4-methyl-2-oxopentanoate + L-glutamate [RHEA:18321]
  L-isoleucine + 2-oxoglutarate = (S)-3-methyl-2-oxopentanoate + L-glutamate [RHEA:24801]
Step 4 of 4: branched-chain-amino-acid transaminase (EC 2.6.1.42). Genes: A4R43_02295 (A0A344L0C3)
  L-valine + 2-oxoglutarate = 3-methyl-2-oxobutanoate + L-glutamate [RHEA:24813]
  L-isoleucine + 2-oxoglutarate = (S)-3-methyl-2-oxopentanoate + L-glutamate [RHEA:24801]
  L-leucine + 2-oxoglutarate = 4-methyl-2-oxopentanoate + L-glutamate [RHEA:18321]
